FAD biosynthesis in Paracoccus shanxieyensis

Class: Cofactor biosynthesis. Proteins placed by automatic annotation (unreviewed entries).

Sub-pathway: FAD from FMN
Step 1 of 1: FAD synthase (EC 2.7.7.2); riboflavin kinase (EC 2.7.1.26). Genes: GL284_12890 (A0A6L6IY42)
  FMN + ATP + H(+) = FAD + diphosphate [RHEA:17237]
  riboflavin + ATP = FMN + ADP + H(+) [RHEA:14357]
